L-alanine degradation via dehydrogenase pathway in Janibacter alkaliphilus

Class: Amino-acid degradation. Proteins placed by automatic annotation (unreviewed entries).

Sub-pathway: NH(3) and pyruvate from L-alanine
Step 1 of 1: alanine dehydrogenase (EC 1.4.1.1). Genes: BJY28_002513 (A0A852XC67)
  L-alanine + NAD(+) + H2O = pyruvate + NH4(+) + NADH + H(+) [RHEA:18405]
